Tryptophan metabolism - Bdellovibrio bacteriopascens
KEGG pathway bdv00380
Organism: Bdellovibrio bacteriopascens (Prokaryotes > Bacteria > Bdellovibrionota > Bdellovibrio)
The steps and any description are KEGG's general ones. This genome's genes are matched to them by orthology.
Only part of this genome's gene assignments is listed here.
Class: Metabolism > Amino acid metabolism

Reactions
  2-Oxoadipate => Glutaryl-CoA. 2-Oxoadipate + CoA + NAD+ <=> Glutaryl-CoA + CO2 + NADH + H+ (R01933, EC 1.2.1.-). Catalysed by dihydrolipoyl dehydrogenase: lpdA (QJS83_00285), lpdA (QJS83_06375).
